EMBL GEMs Streptobacillus notomytis KWG2: Folate Metabolism
Organism: Streptobacillus notomytis KWG2
6 reactions and 4 genes.
The model file names no subsystems; reactions are grouped by the subsystem or pathway that their identifiers have in BiGG, VMH, KEGG or MetaCyc, so a group may be only a fragment of its pathway.

1. Formate-tetrahydrofolate ligase, EC 6.3.4.3
   ATP + Formate + 5,6,7,8-Tetrahydrofolate -> 10-Formyltetrahydrofolate + ADP + Phosphate  (cytosol)
   Genes: WP_073508188.1 or WP_083573740.1

2. Methenyltetrahydrofolate cyclohydrolase, EC 3.5.4.9
   H2O + 5,10-Methenyltetrahydrofolate <-> 10-Formyltetrahydrofolate + H+  (cytosol)
   Genes: WP_073508188.1 or WP_083573740.1

3. Methylenetetrahydrofolate dehydrogenase (NADP), EC 1.5.1.5
   5,10-Methylenetetrahydrofolate + NADP+ <-> 5,10-Methenyltetrahydrofolate + NADPH  (cytosol)
   Genes: WP_083573740.1

4. Methylenetetrahydrofolate dehydrogenase  NAD, EC 1.5.1.15
   5,10-Methylenetetrahydrofolate + NAD+ -> 5,10-Methenyltetrahydrofolate + NADH  (cytosol)
   Genes: WP_073507839.1 or WP_083573740.1

5. Dihydrofolate reductase
   7,8-Dihydrofolate + NADP+ <-> NADPH + Folate  (cytosol)
   Genes: WP_073507641.1

6. Folate reductase, EC 1.5.1.3
   NADPH + Folate -> 7,8-Dihydrofolate + NADP+  (cytosol)
   Genes: WP_073507641.1